Organism: Sus scrofa

Inferred computationally, by protein orthology, from the curated human pathway; names of forms and residue numbers follow that pathway's proteins.

Steps in order, forming a cycle whose starting point here is arbitrary:

Reaction 1: OGDH dimer decarboxylates 2-OG
Equation: Lipo-K110-DLST + H+ + 2OG -> SuccinyllipoH2-K110-DLST + CO2
Location: mitochondrial matrix
Catalyst: OGDH complex, oxoglutarate dehydrogenase (succinyl-transferring) activity (active unit: OGDH dimer) (EC 1.2.4.2)
Positive regulators: ATP | NADH
Inhibited by: ADP | Ca2+
Where:
  Lipo-K110-DLST: with N6-lipoyl-L-lysine at 110
  2OG = 2-oxoglutarate(2-)
  SuccinyllipoH2-K110-DLST: with N6-lipoyl-L-lysine at 110
  OGDH complex = complex of 6 DLD dimer:2xFAD, 12 lipo-DLST trimer, 6 KGD4, 8 OGDH dimer
  DLD dimer:2xFAD = complex of 2 DLD, 2 FAD
  lipo-DLST trimer = complex of 3 Lipo-K110-DLST
  OGDH dimer = complex of 2 alpha-ketoglutarate dehydrogenase E1 holoenzyme
  alpha-ketoglutarate dehydrogenase E1 holoenzyme = complex of Ca2+, Mg2+, OGDH, TDP
  TDP = thiamine(1+) diphosphate(3-)
Evidence (PubMed): 24495017, 35272141, 28435050, 25210035
Follows, from another pathway: IDH3 complex decarboxylates isocitrate; IDH2 dimer decarboxylates isocitrate; MDH2 dimer dehydrogenates MAL
Followed by: step 2
Leads on, in another pathway, to: SUCLG1/A2 cleaves succinyl-CoA; Carbonic anhydrase hydrates carbon dioxide (mitochondria); Carbonic anhydrase hydrates carbon dioxide (cytosol); Carbonic anhydrase hydrates carbon dioxide (plasma membrane); RHAG transports CO2 from extracellular region to cytosol; AQP1 tetramer transports CO2 from extracellular region to cytosol; NADH enters the respiratory chain at Complex I; SUCLG1/G2 cleaves succinyl-CoA; H2O + CO2 -> H+ + HCO3-

Reaction 2: DLST transfers succinyl to CoA
Equation: CoA + SuccinyllipoH2-K110-DLST -> LipoH2-K110-DLST + SUCC-CoA
Location: mitochondrial matrix
Catalyst: OGDH complex, dihydrolipoyllysine-residue succinyltransferase activity (active unit: lipo-DLST trimer) (EC 2.3.1.61)
Where:
  CoA = coenzyme A(4-)
  LipoH2-K110-DLST: with N6-lipoyl-L-lysine at 110
  SUCC-CoA = succinyl-CoA(5-)
Evidence (PubMed): 33684457, 8076640, 30929736
Follows, from another pathway: CS acetylates OA to citrate
Followed by: step 3

Reaction 3: DLD dimer dehydrogenates dihydrolipoyl
Equation: NAD + LipoH2-K110-DLST -> NADH + Lipo-K110-DLST + H+
Location: mitochondrial matrix
Catalyst: OGDH complex, dihydrolipoyl dehydrogenase (NADH) activity (active unit: DLD dimer:2xFAD) (EC 1.8.1.4)
Evidence (PubMed): 15946682, 26456061, 37701333, 28579060
Followed by: step 1

Genes (4): DLD, DLST, KGD4, OGDH

These steps make up the pathway: Succinyl-CoA Biosynthesis
Reactome R-SSC-9853506; GO: succinyl-CoA biosynthetic process (GO:1901290)

Part of: Citric acid cycle (TCA cycle)

Evidence (PubMed): 37217784, 33684457, 9727038, 36854377, 11752427, 2188967